Secondary metabolism > terpenoids > terpenoid synthesis > cycloartenol synthesis > squalene epoxidase
Ostreococcus lucimarinus, MapMan bin assignment (Mercator4 X4, Ensembl Plants 39)

Identifier: 9.1.3.3.2
Parent bin: Secondary metabolism > terpenoids > terpenoid synthesis > cycloartenol synthesis

Genes assigned to this bin (1):
- OSTLU_88065 (hypothetical protein)
